Organism: Eragrostis tef

Inferred computationally, by protein orthology, from the curated rice pathway; names of forms and residue numbers follow that pathway's proteins.

Steps, following the curated links (steps without a link are placed after those that make their inputs):

Reaction 1: 4-coumaroyl-CoA+shikimate+coumaroyl-CoA->4-coumaroylshikimate+coenzyme A
Equation: 4-coumaroyl-CoA + SKM + coumaroyl-CoA -> 4-coumaroylshikimate + CoA-SH
Compartment: cytosol
Catalyst: hydroxycinnamoyl-CoA transferase, acyltransferase activity, transferring groups other than amino-acyl groups (EC 2.3.1)
Where:
  SKM = shikimic acid
  4-coumaroylshikimate = 4-coumaroylshikimic acid
  CoA-SH = coenzyme A(4-)
  hydroxycinnamoyl-CoA transferase = any of Homologues of hydroxycinnamoyl-CoA:shikimate/quinate hydroxycinnamoyltransferase (LOC_OS02G39850.1), Homologues of hydroxycinnamoyl-CoA:shikimate/quinate hydroxycinnamoyltransferase (LOC_OS04G42250.1)
  Homologues of hydroxycinnamoyl-CoA:shikimate/quinate hydroxycinnamoyltransferase (LOC_OS02G39850.1) = any of Et_1B_013436, Et_1A_008624
  Homologues of hydroxycinnamoyl-CoA:shikimate/quinate hydroxycinnamoyltransferase (LOC_OS04G42250.1) = any of Et_7B_055255, Et_5B_045434, Et_5A_040491, Et_7A_050687
Next: step 2

Reaction 2: 4-coumaroylshikimate+NADPH+O2->caffeoylshikimate+NADP++H2O
Equation: 4-coumaroylshikimate + NADPH + H+ + O2 -> caffeoylshikimate + NADP+ + H2O
Compartment: cytosol
Catalyst: Homologues of 5-O-(4-coumaroyl)-D-quinate 3'-monooxygenase (LOC_OS05G41440.1), monooxygenase activity
Where:
  Homologues of 5-O-(4-coumaroyl)-D-quinate 3'-monooxygenase (LOC_OS05G41440.1) = any of Et_9A_062163, Et_9B_064694
Next: step 3

Reaction 3: caffeoylshikimate+coenzyme A->caffeoyl-CoA+shikimate
Equation: caffeoylshikimate + CoA-SH -> caffeoyl-CoA + SKM
Compartment: cytosol
Catalyst: hydroxycinnamoyl-CoA transferase, acyltransferase activity, transferring groups other than amino-acyl groups (EC 2.3.1)

Reaction 4: 4-coumaroyl-CoA+quinate+coumaroyl-CoA->4-coumaroylquinate+coenzyme A
Equation: 4-coumaroyl-CoA + quinate + coumaroyl-CoA -> 4-coumaroylquinate + CoA-SH
Compartment: cytosol
Catalyst: hydroxycinnamoyl-CoA transferase, acyltransferase activity, transferring groups other than amino-acyl groups (EC 2.3.1)
Where:
  quinate = (-)-quinic acid
Next: step 5

Reaction 5: 4-coumaroylquinate+NADPH+O2->caffeoylquinate+NADP++H2O
Equation: 4-coumaroylquinate + NADPH + H+ + O2 -> caffeoylquinate + NADP+ + H2O
Compartment: cytosol
Catalyst: Homologues of 5-O-(4-coumaroyl)-D-quinate 3'-monooxygenase (LOC_OS05G41440.1), monooxygenase activity
Next: step 6

Reaction 6: caffeoylquinate+coenzyme A->caffeoyl-CoA+quinate
Equation: caffeoylquinate + CoA-SH -> caffeoyl-CoA + quinate
Compartment: cytosol
Catalyst: hydroxycinnamoyl-CoA transferase, acyltransferase activity, transferring groups other than amino-acyl groups (EC 2.3.1)

Reaction 7: 4-coumaroyl-CoA+coumaroyl-CoA+NADPH->coumaraldehyde+NADP++coenzyme A
Equation: 4-coumaroyl-CoA + coumaroyl-CoA + NADPH + H+ -> coumaraldehyde + NADP+ + CoA-SH
Compartment: cytosol
Catalyst: Homologues of cinnamoyl-CoA reductase (LOC_OS08G34280.1), cinnamoyl-CoA reductase (NADP+) activity (EC 1.2.1.44)
Where:
  Homologues of cinnamoyl-CoA reductase (LOC_OS08G34280.1) = any of Et_8A_057718, Et_8B_060072
Next: step 8

Reaction 8: coumaraldehyde+NADPH->coumaryl-alcohol+NADP+
Equation: coumaraldehyde + NADPH + H+ -> coumaryl-alcohol + NADP+
Compartment: cytosol

Reaction 9: feruloyl-CoA+NADPH->coniferyl aldehyde+NADP++coenzyme A
Equation: feruloyl-CoA + NADPH -> coniferyl aldehyde + NADP+ + CoA-SH
Compartment: cytosol
Catalyst: Homologues of cinnamoyl-CoA reductase (LOC_OS08G34280.1), cinnamoyl-CoA reductase (NADP+) activity (EC 1.2.1.44)
Where:
  feruloyl-CoA = trans-feruloyl-CoA
Next: step 10, step 11

Reaction 10: coniferyl aldehyde+NADPH+O2->5-hydroxy-coniferaldehyde+NADP++H2O
Equation: NADPH + O2 + H+ + coniferyl aldehyde -> 5-hydroxy-coniferaldehyde + NADP+ + H2O
Compartment: cytosol
Catalyst: Homologues of cytochrome P450 (LOC_OS10G36848.1), monooxygenase activity
Where:
  Homologues of cytochrome P450 (LOC_OS10G36848.1) = any of Et_1B_011776, Et_1A_006959

Reaction 11: coniferyl aldehyde+NADPH->coniferyl alcohol+NADP+
Equation: coniferyl aldehyde + NADPH + H+ -> coniferyl alcohol + NADP+
Compartment: cytosol
Catalyst: Homologues of cinnamyl alcohol dehydrogenase (LOC_OS02G09490.1), cinnamyl-alcohol dehydrogenase activity (EC 1.1.1.195)
Where:
  coniferyl alcohol = coniferol
  Homologues of cinnamyl alcohol dehydrogenase (LOC_OS02G09490.1) = any of Et_1B_012302, Et_1A_007494

Reaction 12: sinapaldehyde+NADPH->sinapyl-alcohol+NADP+
Equation: sinapaldehyde + NADPH + H+ -> sinapyl-alcohol + NADP+
Compartment: cytosol
Catalyst: Homologues of cinnamyl alcohol dehydrogenase (LOC_OS02G09490.1), cinnamyl-alcohol dehydrogenase activity (EC 1.1.1.195)
Where:
  sinapaldehyde = (E)-sinapaldehyde

Participating genes (14): Et_1A_006959, Et_1A_007494, Et_1A_008624, Et_1B_011776, Et_1B_012302, Et_1B_013436, Et_5A_040491, Et_5B_045434, Et_7A_050687, Et_7B_055255, Et_8A_057718, Et_8B_060072, Et_9A_062163, Et_9B_064694

Name of the pathway: Phenylpropanoid biosynthesis
Plant Reactome R-ETE-1119316; GO: phenylpropanoid biosynthetic process (GO:0009699)

Part of: Secondary metabolism